Organism: Vaccinium macrocarpon
Source: MapMan bin assignment (PLAZA 5.0)

Kinase component (5):
vmacro19917, vmacro04780, vmacro19918, vmacro12910, vmacro01811

Dynamically associated protein kinase (4):
vmacro03069, vmacro08651, vmacro07174, vmacro14515

MapMan bin: External stimuli response > pathogen > pattern-triggered immunity (PTI) network > bacterial elicitor response > FLS2-BAK1 flagellin receptor complex
Identifier: 26.9.1.1.1
Parent bin: External stimuli response > pathogen > pattern-triggered immunity (PTI) network > bacterial elicitor response
Child terms with annotated genes: External stimuli response > pathogen > pattern-triggered immunity (PTI) network > bacterial elicitor response > FLS2-BAK1 flagellin receptor complex > co-receptor kinase component (BAK1) (5); External stimuli response > pathogen > pattern-triggered immunity (PTI) network > bacterial elicitor response > FLS2-BAK1 flagellin receptor complex > dynamically associated protein kinase (BIK1) (4)
